Carnitine biosynthesis in Salmo trutta

Class: Amine and polyamine biosynthesis. Proteins placed by automatic annotation (unreviewed entries).

Member: trimethyllysine dioxygenase (EC 1.14.11.8). Genes: TMLHE (A0A673XGB2)
  N(6),N(6),N(6)-trimethyl-L-lysine + 2-oxoglutarate + O2 = (3S)-3-hydroxy-N(6),N(6),N(6)-trimethyl-L-lysine + succinate + CO2 [RHEA:14181]
Member: gamma-butyrobetaine dioxygenase (EC 1.14.11.1). Genes: LOC115202859 (A0A673WLV9), LOC115167548 (A0A673XV58)
  4-(trimethylamino)butanoate + 2-oxoglutarate + O2 = carnitine + succinate + CO2 [RHEA:24028]
